2-deoxy-D-ribose 1-phosphate degradation in Rariglobus hedericola

Class: Carbohydrate degradation. Proteins placed by automatic annotation (unreviewed entries).

Sub-pathway: D-glyceraldehyde 3-phosphate and acetaldehyde from 2-deoxy-alpha-D-ribose 1-phosphate
Step 2 of 2: deoxyribose-phosphate aldolase (EC 4.1.2.4). Genes: deoC (FPL22_15735, A0A556QGF4), deoC (FPL22_03800, A0A556QP63)
  2-deoxy-D-ribose 5-phosphate = D-glyceraldehyde 3-phosphate + acetaldehyde [RHEA:12821]
